Pathway: Thiamine metabolism - Sinorhizobium numidicum
KEGG pathway enu00730
Organism: Sinorhizobium numidicum (Prokaryotes > Bacteria > Alphaproteobacteria > Sinorhizobium)
Genes are placed on KEGG's reference pathway by orthology. The organism may not use every step.
Class: Metabolism > Metabolism of cofactors and vitamins

## Thiamine biosynthesis, prokaryotes, AIR (+ DXP/glycine) => TMP/TPP (module M00895, partly present)
Step 1: Sulfur-carrier protein => Adenylyl-[sulfur-carrier protein]. Reaction R07459. No gene is listed for this step.
Step 2: Adenylyl-[sulfur-carrier protein] => Thiocarboxy-[sulfur-carrier protein]. Reaction R07461. No gene is listed for this step.
Step 3: New starting compound: Glycine => Iminoglycine. Glycine + Oxygen <=> Iminoglycine + Hydrogen peroxide (R07463, EC 1.4.3.19). Catalysed by glycine oxidase: thiO (PYH37_001815).
Step 4: 1-Deoxy-D-xylulose 5-phosphate + Iminoglycine + Thiocarboxy-[sulfur-carrier protein] => 2-[(2R,5Z)-2-Carboxy-4-methylthiazol-5(2H)-ylidene]ethyl phosphate. 1-Deoxy-D-xylulose 5-phosphate + Iminoglycine + Thiocarboxy-[sulfur-carrier protein] <=> 2-[(2R,5Z)-2-Carboxy-4-methylthiazol-5(2H)-ylidene]ethyl phosphate + Sulfur-carrier protein + 2 H2O (R10247, EC 2.8.1.10). Catalysed by thiazole synthase: PYH37_001813.
Step 5: 2-[(2R,5Z)-2-Carboxy-4-methylthiazol-5(2H)-ylidene]ethyl phosphate => 2-(2-Carboxy-4-methylthiazol-5-yl)ethyl phosphate. Reaction R09977. No gene is listed for this step.
Step 6: New starting compound: Aminoimidazole ribotide => 4-Amino-2-methyl-5-(phosphooxymethyl)pyrimidine. Aminoimidazole ribotide + S-Adenosyl-L-methionine <=> 4-Amino-2-methyl-5-(phosphooxymethyl)pyrimidine + 5'-Deoxyadenosine + L-Methionine + Formate + CO (R03472, EC 4.1.99.17). Catalysed by phosphomethylpyrimidine synthase: thiC (PYH37_001816).
Step 7: 4-Amino-2-methyl-5-(phosphooxymethyl)pyrimidine => 4-Amino-5-hydroxymethyl-2-methylpyrimidine diphosphate. ATP + 4-Amino-2-methyl-5-(phosphooxymethyl)pyrimidine <=> ADP + 4-Amino-5-hydroxymethyl-2-methylpyrimidine diphosphate (R04509, EC 2.7.4.7). Catalysed by hydroxymethylpyrimidine/phosphomethylpyrimidine kinase: thiD (PYH37_000898).
Step 8: 4-Amino-5-hydroxymethyl-2-methylpyrimidine diphosphate + 2-(2-Carboxy-4-methylthiazol-5-yl)ethyl phosphate => Thiamin monophosphate. 4-Amino-5-hydroxymethyl-2-methylpyrimidine diphosphate + 2-(2-Carboxy-4-methylthiazol-5-yl)ethyl phosphate <=> Thiamin monophosphate + Diphosphate + CO2 (R10712, EC 2.5.1.3). Catalysed by thiamine-phosphate pyrophosphorylase: PYH37_005337, PYH37_001812.
Step 9: Thiamin monophosphate => Thiamin diphosphate. Reaction R00617. No gene is listed for this step.

## Thiamine salvage pathway, HMP/HET => TMP (module M00899, partly present)
Step 1: 5-(2-Hydroxyethyl)-4-methylthiazole => 4-Methyl-5-(2-phosphooxyethyl)thiazole. Reaction R04448. No gene is listed for this step.
Step 2: New starting compound: 4-Amino-5-hydroxymethyl-2-methylpyrimidine => 4-Amino-2-methyl-5-(phosphooxymethyl)pyrimidine. ATP + 4-Amino-5-hydroxymethyl-2-methylpyrimidine <=> ADP + 4-Amino-2-methyl-5-(phosphooxymethyl)pyrimidine (R03471, EC 2.7.1.49). Catalysed by hydroxymethylpyrimidine/phosphomethylpyrimidine kinase: thiD.
Step 3: 4-Amino-2-methyl-5-(phosphooxymethyl)pyrimidine => 4-Amino-5-hydroxymethyl-2-methylpyrimidine diphosphate. Reaction R04509 (thiD), as in step 7 of module M00895.
Step 4: 4-Amino-5-hydroxymethyl-2-methylpyrimidine diphosphate + 4-Methyl-5-(2-phosphooxyethyl)thiazole => Thiamin monophosphate. 4-Amino-5-hydroxymethyl-2-methylpyrimidine diphosphate + 4-Methyl-5-(2-phosphooxyethyl)thiazole <=> Diphosphate + Thiamin monophosphate (R03223, EC 2.5.1.3). Catalysed by thiamine-phosphate pyrophosphorylase: PYH37_005337, PYH37_001812.

## Further reactions
Thiamine => Thiamin diphosphate. ATP + Thiamine <=> AMP + Thiamin diphosphate (R00619, EC 2.7.6.2). Catalysed by thiamine pyrophosphokinase: PYH37_005728.
Thiamin diphosphate => Thiamin triphosphate. Thiamin diphosphate + ADP <=> Thiamin triphosphate + AMP (R11319, EC 2.7.4.3). Catalysed by adenylate kinase: PYH37_003623.
Thiamine => 4-Amino-5-hydroxymethyl-2-methylpyrimidine + 5-(2-Hydroxyethyl)-4-methylthiazole. Thiamine + H2O <=> 4-Amino-5-hydroxymethyl-2-methylpyrimidine + 5-(2-Hydroxyethyl)-4-methylthiazole + H+ (R02133, EC 3.5.99.2). Catalysed by thiaminase (transcriptional activator TenA): PYH37_000373.
4-Amino-5-aminomethyl-2-methylpyrimidine => 4-Amino-5-hydroxymethyl-2-methylpyrimidine. 4-Amino-5-aminomethyl-2-methylpyrimidine + H2O <=> 4-Amino-5-hydroxymethyl-2-methylpyrimidine + Ammonia (R09993, EC 3.5.99.2). Catalysed by thiaminase (transcriptional activator TenA): PYH37_000373.
D-Glyceraldehyde 3-phosphate + Pyruvate => 1-Deoxy-D-xylulose 5-phosphate. Pyruvate + D-Glyceraldehyde 3-phosphate <=> 1-Deoxy-D-xylulose 5-phosphate + CO2 (R05636, EC 2.2.1.7). Catalysed by 1-deoxy-D-xylulose-5-phosphate synthase: dxs (PYH37_003091).
[Enzyme]-cysteine + L-Cysteine => [Enzyme]-S-sulfanylcysteine. [Enzyme]-cysteine + L-Cysteine <=> [Enzyme]-S-sulfanylcysteine + L-Alanine (R07460, EC 2.8.1.7). Catalysed by cysteine desulfurase: PYH37_004127, nifS (PYH37_005852).
